TCA cycle in Francisella halioticida DSM 23729
Subsystem of EMBL GEMs Francisella halioticida DSM 23729, a genome-scale metabolic model of Francisella halioticida DSM 23729. It holds 3 reactions and 2 genes.
The model file names no subsystems; reactions are grouped by the subsystem or pathway that their identifiers have in BiGG, VMH, KEGG or MetaCyc, so a group may be only a fragment of its pathway.

1. FRD5, EC 1.3.99.1
   Fumarate + Menaquinol 6 => Succinate + Menaquinone 6  (cytosol)

2. Pyruvate dehydrogenase (dihydrolipoamide dehydrogenase) reversible (PDHcr), EC 1.8.1.4
   NAD+ + Dihydrolipoamide => H+ + NADH + Lipoamide  (cytosol)
   Genes: WP_088772250.1

3. Oxoglutarate dehydrogenase (lipoamide) (AKGDa), EC 1.2.4.2
   2-Oxoglutarate + H+ + Lipoamide <=> CO2 + S Succinyldihydrolipoamide  (cytosol)
   Genes: WP_088773256.1

Genes: WP_088773256.1, WP_088772250.1